L-proline biosynthesis in Helopsaltes ochotensis

Class: Amino-acid biosynthesis. Proteins placed by automatic annotation (unreviewed entries).

Sub-pathway: L-glutamate 5-semialdehyde from L-glutamate
Step 2 of 2: glutamate-5-semialdehyde dehydrogenase (EC 1.2.1.41); glutamate 5-kinase (EC 2.7.2.11). Genes: Aldh18a1 (LOCOCH_R00553, A0A7L1RWS9)
  L-glutamate 5-semialdehyde + phosphate + NADP(+) = L-glutamyl 5-phosphate + NADPH + H(+) [RHEA:19541]
  L-glutamate + ATP = L-glutamyl 5-phosphate + ADP [RHEA:14877]

Sub-pathway: L-glutamate 5-semialdehyde from L-ornithine
Step 1 of 1: ornithine aminotransferase (EC 2.6.1.13). Genes: Oat (LOCOCH_R00712, A0A7L1RQJ6)
  a 2-oxocarboxylate + L-ornithine = L-glutamate 5-semialdehyde + an L-alpha-amino acid [RHEA:13877]
  L-ornithine + 2-oxoglutarate = L-glutamate 5-semialdehyde + L-glutamate [RHEA:25160]

Sub-pathway: L-proline from L-glutamate 5-semialdehyde
Step 1 of 1: pyrroline-5-carboxylate reductase (EC 1.5.1.2). Genes: Pycr2 (LOCOCH_R10616, A0A7L1RUC7)
  L-proline + NAD(+) = (S)-1-pyrroline-5-carboxylate + NADH + 2 H(+) [RHEA:14105]
  L-proline + NADP(+) = (S)-1-pyrroline-5-carboxylate + NADPH + 2 H(+) [RHEA:14109]
Step 1 of 1: pyrroline-5-carboxylate reductase (EC 1.5.1.2). Genes: Pycr3 (LOCOCH_R10420, A0A7L1S835)
  L-proline + NADP(+) = (S)-1-pyrroline-5-carboxylate + NADPH + 2 H(+) [RHEA:14109]
  L-proline + NAD(+) = (S)-1-pyrroline-5-carboxylate + NADH + 2 H(+) [RHEA:14105]
